Organism: Gimesia alba. Proteins placed by automatic annotation (unreviewed entries).

Sub-pathway: L-tryptophan from chorismate
Step 1 of 5: anthranilate synthase (EC 4.1.3.27). Genes: trpE (Pan241w_46710, A0A517RL38)
  chorismate + L-glutamine = anthranilate + pyruvate + L-glutamate + H(+) [RHEA:21732]
Step 2 of 5: anthranilate phosphoribosyltransferase (EC 2.4.2.18). Genes: trpD (Pan241w_40040, A0A517RJ42)
  N-(5-phospho-beta-D-ribosyl)anthranilate + diphosphate = 5-phospho-alpha-D-ribose 1-diphosphate + anthranilate [RHEA:11768]
Step 3 of 5: phosphoribosylanthranilate isomerase (EC 5.3.1.24). Genes: trpF (Pan241w_33770, A0A517RHB7)
  N-(5-phospho-beta-D-ribosyl)anthranilate = 1-(2-carboxyphenylamino)-1-deoxy-D-ribulose 5-phosphate [RHEA:21540]
Step 4 of 5: indole-3-glycerol-phosphate synthase (EC 4.1.1.48). Genes: trpC (Pan241w_59820, A0A517RPS8)
  1-(2-carboxyphenylamino)-1-deoxy-D-ribulose 5-phosphate + H(+) = (1S,2R)-1-C-(indol-3-yl)glycerol 3-phosphate + CO2 + H2O [RHEA:23476]
Step 5 of 5: tryptophan synthase (EC 4.2.1.20). Genes: trpA (Pan241w_07070, A0A517R9T2), trpB (Pan241w_07080, A0A517R9T7)
  (1S,2R)-1-C-(indol-3-yl)glycerol 3-phosphate + L-serine = D-glyceraldehyde 3-phosphate + L-tryptophan + H2O [RHEA:10532]

Pathway: L-tryptophan biosynthesis (amino-acid biosynthesis) in Gimesia alba.
